Gut microbiome atlas model msp_0238: Phosphonate and phosphinate metabolism
Organism: unclassified Lachnospiraceae (metagenomic species pangenome msp_0238)
4 reactions.
The model file names no subsystems; reactions are grouped by the subsystem or pathway that their identifiers have in BiGG, VMH, KEGG or MetaCyc, so a group may be only a fragment of its pathway.

1. Phosphoenolpyruvate 2,3-phosphonomutase, EC 5.4.2.9
   Phosphoenolpyruvate => H+ + 3-Phosphonopyruvate  (cytosol)

2. 3-phosphonopyruvate carboxy-lyase, EC 4.1.1.82
   H+ + 3-Phosphonopyruvate => CO2 + Phosphonoacetaldehyde  (cytosol)

3. (2-Aminoethyl)phosphonate:pyruvate aminotransferase, EC 2.6.1.37
   Pyruvate + Ciliatine <=> L-Alanine + Phosphonoacetaldehyde  (cytosol)

4. acetyl-CoA:demethylphosphinothricin N-acetyltransferase, EC 2.3.1.-, 2.3.1.183
   Acetyl-CoA + Demethylphosphinothricin <=> CoA + N-Adpt  (cytosol)